Organism: Aurantiacibacter gangjinensis JCM 15420, genome GCF_001886695.1 (Alphaproteobacteria); 5 of 5 orthologous groups of one pathway present.

- GcvP1, Glycine cleavage system protein P (pyridoxal-binding), N-terminal domain (COG0403; EC 1.4.4.2): BMF35_RS05190 (WP_047007649.1, 453 aa)
  N(6)-[(R)-lipoyl]-L-lysyl-[glycine-cleavage complex H protein] + glycine + H(+) = N(6)-[(R)-S(8)-aminomethyldihydrolipoyl]-L-lysyl-[glycine-cleavage complex H protein] + CO2
- GcvP2, Glycine cleavage system protein P (pyridoxal-binding), C-terminal domain (COG1003; EC 1.4.4.2): BMF35_RS05185 (WP_236781588.1, 518 aa)
  N(6)-[(R)-lipoyl]-L-lysyl-[glycine-cleavage complex H protein] + glycine + H(+) = N(6)-[(R)-S(8)-aminomethyldihydrolipoyl]-L-lysyl-[glycine-cleavage complex H protein] + CO2
- GcvT, Glycine cleavage system protein T (aminomethyltransferase) (COG0404; EC 2.1.2.10): BMF35_RS05200 (WP_047007191.1, 375 aa)
  N(6)-[(R)-S(8)-aminomethyldihydrolipoyl]-L-lysyl-[protein] + (6S)-5,6,7,8-tetrahydrofolate = N(6)-[(R)-dihydrolipoyl]-L-lysyl-[protein] + (6R)-5,10-methylene-5,6,7,8-tetrahydrofolate + NH4(+)
- GcvH, Glycine cleavage system protein H (lipoate-binding) (COG0509): BMF35_RS05195 (WP_047007190.1, 123 aa)
- Lpd, Dihydrolipoyl dehydrogenase (COG1249; EC 1.8.1.4): BMF35_RS07640 (WP_236781491.1, 472 aa), BMF35_RS09765 (WP_047005777.1, 470 aa), BMF35_RS10600 (WP_047005914.1, 450 aa), BMF35_RS12475 (WP_047007801.1, 472 aa)
  N(6)-[(R)-dihydrolipoyl]-L-lysyl-[protein] + NAD(+) = N(6)-[(R)-lipoyl]-L-lysyl-[protein] + NADH + H(+)

Pathway or system: Glycine cleavage.
